Organism: Escherichia coli str. K-12 substr. MG1655
Category: Metabolite Pathway / Metabolic
Propagated by homology from SMP0001910

Description:
Curcumin is metabolized by being reduced through a NADPH dependent curcumin reductase resulting in a dihydrocurcumin. This compound is then reduced again through a NADPH-dependent dihydrocurcumin reductase resulting in a tetrahydrocurcumin. It is not know yet how this compound enters E.coli

Proteins:
Uncharacterized protein

Genes in the diagram:
ICJKHHIM_00097

Compounds and other labels in the diagram:
Curcumin; Dihydrocurcumin; Hydrogen Ion; NADP; NADPH; Tetrahydrocurcumin

Pathway: Curcumin Degradation (SMP0460882)